Lipoprotein biosynthesis (N-acyl transfer) in Thalassobaculum litoreum DSM 18839

Class: Protein modification. Proteins placed by automatic annotation (unreviewed entries).

Member: apolipoprotein N-acyltransferase (EC 2.3.1.269). Genes: lnt (SAMN05660686_02188, A0A8G2BHI4)
  N-terminal S-1,2-diacyl-sn-glyceryl-L-cysteinyl-[lipoprotein] + a glycerophospholipid = N-acyl-S-1,2-diacyl-sn-glyceryl-L-cysteinyl-[lipoprotein] + a 2-acyl-sn-glycero-3-phospholipid + H(+) [RHEA:48228]
